MapMan bin: Amino acid metabolism > polyamine metabolism > putrescine biosynthesis > arginine decarboxylation pathway
Species: Solanum tuberosum
Database: MapMan bin assignment (Mercator4 v7, UniTato)
Identifier: 4.8.1.1
Parent bin: Amino acid metabolism > polyamine metabolism > putrescine biosynthesis
Child terms with annotated genes: 4 > 8 > 1 > 1 > 1 (2); Amino acid metabolism > polyamine metabolism > putrescine biosynthesis > arginine decarboxylation pathway > agmatine iminohydrolase *(AIH) (1); 4 > 8 > 1 > 1 > 3 (1)

4 > 8 > 1 > 1 > 1 (2):
- Soltu.DM.01G050280
- Soltu.DM.10G016630

Amino acid metabolism > polyamine metabolism > putrescine biosynthesis > arginine decarboxylation pathway > agmatine iminohydrolase *(AIH) (1):
Soltu.DM.12G012700

4 > 8 > 1 > 1 > 3 (1):
Soltu.DM.11G021960
